Selenocysteinyl-tRNA(Sec) biosynthesis in Anaerovirgula multivorans

Class: Aminoacyl-tRNA biosynthesis. Proteins placed by automatic annotation (unreviewed entries).

Sub-pathway: L-seryl-tRNA(Sec) from L-serine and tRNA(Sec)
Step 1 of 1: serine--tRNA ligase (EC 6.1.1.11). Genes: serS (SAMN05446037_103347, A0A239J6W8)
  tRNA(Sec) + L-serine + ATP = L-seryl-tRNA(Sec) + AMP + diphosphate + H(+) [RHEA:42580]
  tRNA(Ser) + L-serine + ATP = L-seryl-tRNA(Ser) + AMP + diphosphate + H(+) [RHEA:12292]

Sub-pathway: selenocysteinyl-tRNA(Sec) from L-seryl-tRNA(Sec) (bacterial route)
Step 1 of 1: L-seryl-tRNA(Sec) selenium transferase (EC 2.9.1.1). Genes: selA (SAMN05446037_100881, A0A239DS99)
  L-seryl-tRNA(Sec) + selenophosphate + H(+) = L-selenocysteinyl-tRNA(Sec) + phosphate [RHEA:22728]
